Protein modification > phosphorylation > AGC protein kinase superfamily
Solanum lycopersicum, MapMan bin assignment (PLAZA 5.0)

Identifier: 18.4.6
Parent bin: Protein modification > phosphorylation
Child terms with annotated genes: Protein modification > phosphorylation > AGC protein kinase superfamily > protein kinase (MAST) (4); Protein modification > phosphorylation > AGC protein kinase superfamily > protein kinase (PDK) (2); Protein modification > phosphorylation > AGC protein kinase superfamily > protein kinase (AGC-VI/PKA) (3); Protein modification > phosphorylation > AGC protein kinase superfamily > protein kinase (AGC-VII/NDR) (7); Protein modification > phosphorylation > AGC protein kinase superfamily > protein kinase (AGC-VIII) (18)

Protein modification > phosphorylation > AGC protein kinase superfamily > protein kinase (MAST) (4):
- LOC101250579 (probable serine/threonine protein kinase IRE)
- LOC101246150 (probable serine/threonine protein kinase IREH1)
- LOC101255091 (probable serine/threonine protein kinase IRE4)
- LOC101262500 (probable serine/threonine protein kinase IREH1)

Protein modification > phosphorylation > AGC protein kinase superfamily > protein kinase (PDK) (2):
- LOC101262698 (3-phosphoinositide-dependent protein kinase 2-like)
- Pdk1 (3-phosphoinositide-dependent protein kinase-1)

Protein modification > phosphorylation > AGC protein kinase superfamily > protein kinase (AGC-VI/PKA) (3):
LOC101246352, LOC101252563, LOC101261471

Protein modification > phosphorylation > AGC protein kinase superfamily > protein kinase (AGC-VII/NDR) (7):
LOC101246404, LOC101251015, LOC101253125, LOC101253582, LOC101254034, LOC101263886, LOC101267610

Protein modification > phosphorylation > AGC protein kinase superfamily > protein kinase (AGC-VIII) (18):
LePK4, LOC101261952, LOC101247623, LOC101252554, LOC101246359, Solyc09g056430.4, LOC101262877, LOC101260579, LOC101248451, LOC101256057, LOC101261560, LOC101251747, PHOT2, LOC101248025, LOC101257311, LOC101255579, PK5, Adi3
